Integrated stress response (ISR) signaling pathway - Streptomyces parvulus
KEGG pathway spav04156
Organism: Streptomyces parvulus (Prokaryotes > Bacteria > Actinomycetota > Streptomyces)
The steps and any description are KEGG's general ones. This genome's genes are matched to them by orthology.
Class: Cellular Processes > Cell growth and death

[Genes]
* Spa2297_01175: molecular chaperone HtpG [K04079]
* Spa2297_10365: tRNA-Met [K14230]
* Spa2297_15660: tRNA-Met [K14230]
* Spa2297_19555: tRNA-Met [K14230]
* Spa2297_21985: tRNA-Met [K14230]
* Spa2297_21995: tRNA-Met [K14230]
* Spa2297_14020: molecular chaperone DnaK [K04043]
* Spa2297_17480: molecular chaperone DnaK [K04043]
* Spa2297_14805: chaperonin GroL [K04077; EC 5.6.1.7]
* Spa2297_20085: chaperonin GroL [K04077; EC 5.6.1.7]
